Nucleotide Salvage Pathway in Paenibacillus beijingensis DSM 24997
Subsystem of EMBL GEMs Paenibacillus beijingensis DSM 24997, a genome-scale metabolic model of Paenibacillus beijingensis DSM 24997. It holds 91 reactions and 66 genes.
The model file names no subsystems; reactions are grouped by the subsystem or pathway that their identifiers have in BiGG, VMH, KEGG or MetaCyc, so a group may be only a fragment of its pathway.

reaction | equation | compartment | EC | gene rule | PMID
ADK1: Adenylate kinase | AMP + ATP <-> 2 ADP | cytosol | 2.7.4.3 | WP_045670722.1 | -
ATPHs: ATP amine hydrolysis (spontaneous) | ATP + H+ + H2O -> ITP + Ammonium | cytosol | 3.5.4.18 | none (spontaneous) | -
NTP10: Nucleoside-triphosphatase (ITP) | H2O + ITP -> H+ + IDP + Phosphate | cytosol | 3.6.1.5 | WP_045670264.1 or WP_045673500.1 | -
NTPP9: Nucleoside triphosphate pyrophosphorylase (itp) | H2O + ITP -> H+ + IMP + Diphosphate | cytosol | 3.6.1.8 | WP_045670367.1 or WP_045671438.1 | -
CSND: Cytosine deaminase | Cytosine + H+ + H2O -> Ammonium + Uracil | cytosol | 3.5.4.1 | WP_045669914.1 or WP_045670269.1 or WP_045671069.1 or WP_082083714.1 | -
DURIPP: Deoxyuridine phosphorylase | Deoxyuridine + Phosphate <-> 2-Deoxy-D-ribose 1-phosphate + Uracil | cytosol | 2.4.2.4 | WP_045672651.1 or WP_045673277.1 | -
PUNP2: Purine-nucleoside phosphorylase (Deoxyadenosine) | Deoxyadenosine + Phosphate <-> 2-Deoxy-D-ribose 1-phosphate + Adenine | cytosol | 2.4.2.1 | WP_045672653.1 or WP_045673277.1 | -
PUNP4: Purine-nucleoside phosphorylase (Deoxyguanosine) | Deoxyguanosine + Phosphate <-> 2-Deoxy-D-ribose 1-phosphate + Guanine | cytosol | 2.4.2.4 | WP_045672653.1 or WP_045673277.1 | -
PUNP6: Purine-nucleoside phosphorylase (Deoxyinosine) | Deoxyinosine + Phosphate <-> 2-Deoxy-D-ribose 1-phosphate + Hypoxanthine | cytosol | 2.4.2.4 | WP_045672653.1 or WP_045673277.1 | -
TMDPP: Thymidine phosphorylase | Phosphate + Thymidine <-> 2-Deoxy-D-ribose 1-phosphate + Thymine | cytosol | 2.4.2.4 | WP_045672651.1 | -
HXAND: Hypoxanthine dehydrogenase | H2O + Hypoxanthine + NAD+ -> H+ + NADH + Xanthine | cytosol | 1.17.1.4 | WP_045671015.1 or WP_045673324.1 or WP_052702969.1 or WP_082083778.1 or WP_082083872.1 | -
PUNP7: Purine-nucleoside phosphorylase (Xanthosine) | Phosphate + Xanthosine <-> Alpha-D-Ribose 1-phosphate + Xanthine | cytosol | 2.4.2.1 | WP_045672653.1 or WP_045673277.1 | -
PUNP1: Purine-nucleoside phosphorylase (Adenosine) | Adenosine + Phosphate <-> Adenine + Alpha-D-Ribose 1-phosphate | cytosol | 2.4.2.1 | WP_045672653.1 or WP_045673277.1 | -
ADD: Adenine deaminase | Adenine + H+ + H2O -> Hypoxanthine + Ammonium | cytosol | 3.5.4.2 | WP_045670536.1 | -
HXPRT: Hypoxanthine phosphoribosyltransferase (Hypoxanthine) | Hypoxanthine + 5-Phospho-alpha-D-ribose 1-diphosphate -> IMP + Diphosphate | cytosol | 2.4.2.8 | WP_045670384.1 | -
PUNP5: Purine-nucleoside phosphorylase (Inosine) | Inosine + Phosphate <-> Hypoxanthine + Alpha-D-Ribose 1-phosphate | cytosol | 2.4.2.15 | WP_045672653.1 or WP_045673277.1 | -
PUNP3: Purine-nucleoside phosphorylase (Guanosine) | Guanosine + Phosphate <-> Guanine + Alpha-D-Ribose 1-phosphate | cytosol | 2.4.2.15 | WP_045672653.1 or WP_045673277.1 | -
GUAD: Guanine deaminase | Guanine + H+ + H2O -> Ammonium + Xanthine | cytosol | 3.5.4.3 | WP_045673326.1 | -
XAND: Xanthine dehydrogenase | H2O + NAD+ + Xanthine -> H+ + NADH + Urate | cytosol | 1.17.1.4 | WP_045668917.1 or WP_045671015.1 or WP_045673324.1 or WP_052702969.1 or WP_082083778.1 or WP_082083872.1 | -
XPPT: Xanthine phosphoribosyltransferase | 5-Phospho-alpha-D-ribose 1-diphosphate + Xanthine -> Diphosphate + Xanthosine 5'-phosphate | cytosol | 2.4.2.8 | WP_045670352.1 or WP_045671373.1 | -
NTD10: 5'-nucleotidase (XMP) | H2O + Xanthosine 5'-phosphate -> Phosphate + Xanthosine | cytosol | 3.1.3.5 | WP_045672113.1 | -
XTSNH: Xanthosine hydrolase | H2O + Xanthosine -> D-Ribose + Xanthine | cytosol | 3.2.2.1 | WP_045670731.1 or WP_052702836.1 | -
GUAPRT: Guanine phosphoribosyltransferase | Guanine + 5-Phospho-alpha-D-ribose 1-diphosphate -> GMP + Diphosphate | cytosol | 2.4.2.8 | WP_045670384.1 or WP_045673432.1 or WP_082083544.1 | -
GK1: Guanylate kinase (GMP:ATP) | ATP + GMP <-> ADP + GDP | cytosol | 2.7.4.8 | WP_045673499.1 | -
NTD9: 5'-nucleotidase (GMP) | GMP + H2O -> Guanosine + Phosphate | cytosol | 3.1.3.5 | WP_045672113.1 | -
PYNP2r: Pyrimidine-nucleoside phosphorylase (uracil) | Phosphate + Uridine <-> Alpha-D-Ribose 1-phosphate + Uracil | cytosol | 2.4.2.3 | WP_045672651.1 | -
UPPRT: Uracil phosphoribosyltransferase | 5-Phospho-alpha-D-ribose 1-diphosphate + Uracil -> Diphosphate + UMP | cytosol | 2.4.2.9 | WP_045670003.1 or WP_045671815.1 | -
NTD2: 5'-nucleotidase (UMP) | H2O + UMP -> Phosphate + Uridine | cytosol | 3.1.3.5 | WP_045671357.1 or WP_045671613.1 or WP_045672113.1 or WP_045672495.1 or WP_082083604.1 or WP_082083733.1 | -
URIK1: Uridine kinase  ATPUridine | ATP + Uridine -> ADP + H+ + UMP | cytosol | 2.7.1.48 | WP_045670542.1 | -
UMPK: UMP kinase | ATP + UMP <-> ADP + UDP | cytosol | 2.7.4.4 | WP_045672022.1 or WP_045672617.1 or WP_045673681.1 | -
URIK2: Uridine kinase (GTP:Uridine) | GTP + Uridine -> GDP + H+ + UMP | cytosol | 2.7.1.48 | WP_045670542.1 | -
ADPT: Adenine phosphoribosyltransferase | Adenine + 5-Phospho-alpha-D-ribose 1-diphosphate -> AMP + Diphosphate | cytosol | 2.4.2.8 | WP_045673432.1 or WP_082083544.1 | -
CYTK1: Cytidylate kinase (CMP) | ATP + CMP <-> ADP + CDP | cytosol | 2.7.4.25 | WP_045672617.1 or WP_045673681.1 | -
NDPK3: Nucleoside-diphosphate kinase (ATP:CDP) | ATP + CDP <-> ADP + CTP | cytosol | 2.7.4.6 | WP_045672593.1 | -
NTP5: Nucleoside-triphosphatase (CTP) | CTP + H2O -> CDP + H+ + Phosphate | cytosol | 3.6.1.5 | WP_045670264.1 or WP_045673500.1 | -
RNDR3: Ribonucleoside-diphosphate reductase (CDP) | CDP + Reduced thioredoxin -> DCDP + H2O + Oxidized thioredoxin | cytosol | 1.17.4.1 | WP_045673041.1 or WP_082084145.1 | -
CYTK2: Cytidylate kinase (dCMP) | ATP + DCMP <-> ADP + DCDP | cytosol | 2.7.4.25 | WP_045672617.1 | -
NDPK7: Nucleoside-diphosphate kinase (ATP:dCDP) | ATP + DCDP <-> ADP + DCTP | cytosol | 2.7.4.6 | WP_045672593.1 | -
NTPP3: Nucleoside triphosphate pyrophosphorylase (dctp) | DCTP + H2O -> DCMP + H+ + Diphosphate | cytosol | 3.6.1.65 | WP_045670367.1 or WP_045671086.1 | -
NTD3: 5'-nucleotidase (dCMP) | DCMP + H2O -> Deoxycytidine + Phosphate | cytosol | 3.1.3.89 | WP_045670489.1 or WP_045672113.1 | -
DCYTD: Deoxycytidine deaminase | Deoxycytidine + H+ + H2O -> Deoxyuridine + Ammonium | cytosol | 3.5.4.5 | WP_082083930.1 | -
NTPP4: Nucleoside triphosphate pyrophosphorylase (ctp) | CTP + H2O -> CMP + H+ + Diphosphate | cytosol | 3.6.1.8 | WP_045670367.1 or WP_045671086.1 | -
RNTR3: Ribonucleoside triphosphate reductase  CTP | CTP + Reduced thioredoxin -> DCTP + H2O + Oxidized thioredoxin | cytosol | 1.17.4.2 | WP_045668800.1 or WP_082083899.1 | -
DGUNC: Diguanylate cyclase | 2 GTP -> 2 Diphosphate + Cyclic diguanosine monophosphate | cytosol | - | WP_045668771.1 or WP_045669450.1 or WP_045670578.1 or WP_045671128.1 or WP_045671154.1 or WP_045671193.1 or WP_045671251.1 or WP_045671729.1 or WP_045672485.1 | -
GTPHs: GTP amine hydrolysis (spontaneous) | GTP + H+ + H2O -> Ammonium + XTP | cytosol | - | none (spontaneous) | -
NTPP11: Nucleoside triphosphate pyrophosphorylase (xtp) | H2O + XTP -> H+ + Diphosphate + Xanthosine 5'-phosphate | cytosol | 3.6.1.66 | WP_045671438.1 | -
LDGUNPD: Linear diguanylate phosphodiesterase | H2O + 5-Phosphoguanylyl(3->5)guanosine -> 2 GMP + H+ | cytosol | - | - | -
NDPK1: Nucleoside-diphosphate kinase (ATP:GDP) | ATP + GDP <-> ADP + GTP | cytosol | 2.7.4.6 | WP_045672593.1 | -
NDPK2: Nucleoside-diphosphate kinase (ATP:UDP) | ATP + UDP <-> ADP + UTP | cytosol | 2.7.4.6 | WP_045672593.1 | -
NTPP8: Nucleoside triphosphate pyrophosphorylase (utp) | H2O + UTP -> H+ + Diphosphate + UMP | cytosol | 3.6.1.8 | WP_045670367.1 | -
RNTR4: Ribonucleoside triphosphate reductase  UTP | Reduced thioredoxin + UTP -> DUTP + H2O + Oxidized thioredoxin | cytosol | 1.17.4.2 | WP_045668800.1 or WP_082083899.1 | -
DUTPDP: DUTP diphosphatase | DUTP + H2O -> DUMP + H+ + Diphosphate | cytosol | 3.6.1.23 | WP_082083973.1 | -
NTD1: 5'-nucleotidase (dUMP) | DUMP + H2O -> Deoxyuridine + Phosphate | cytosol | 3.1.3.89 | WP_045670489.1 or WP_045671357.1 or WP_045671613.1 or WP_045672113.1 or WP_045672495.1 or WP_082083604.1 or WP_082083733.1 | -
TMDS: Thymidylate synthase | DUMP + 5,10-Methylenetetrahydrofolate -> 7,8-Dihydrofolate + DTMP | cytosol | 2.1.1.45 | WP_045672366.1 or WP_045672475.1 | -
DTMPK: DTMP kinase | ATP + DTMP <-> ADP + DTDP | cytosol | 2.7.4.9 | WP_045668757.1 or WP_045670335.1 | -
NDPK4: Nucleoside-diphosphate kinase (ATP:dTDP) | ATP + DTDP <-> ADP + DTTP | cytosol | 2.7.4.6 | WP_045672593.1 | -
NTPP7: Nucleoside triphosphate pyrophosphorylase (dttp) | DTTP + H2O -> DTMP + H+ + Diphosphate | cytosol | 3.6.1.19 | WP_045670367.1 | -
NTD5: 5'-nucleotidase (dTMP) | DTMP + H2O -> Phosphate + Thymidine | cytosol | 3.1.3.89 | WP_045670489.1 or WP_045671357.1 or WP_045671613.1 or WP_045672113.1 or WP_045672495.1 or WP_082083604.1 or WP_082083733.1 | -
TMDK1: Thymidine kinase (ATP:thymidine) | ATP + Thymidine -> ADP + DTMP + H+ | cytosol | 2.7.1.21 | WP_045668757.1 | -
URIDK2r: Uridylate kinase (dUMP) | ATP + DUMP <-> ADP + DUDP | cytosol | 2.7.4.9 | WP_045670335.1 or WP_045672022.1 or WP_045672617.1 | -
NDPK6: Nucleoside-diphosphate kinase (ATP:dUDP) | ATP + DUDP <-> ADP + DUTP | cytosol | 2.7.4.6 | WP_045672593.1 | -
NNATr: Nicotinate-nucleotide adenylyltransferase | ATP + H+ + Nicotinate D-ribonucleotide <-> Deamino-NAD+ + Diphosphate | cytosol | 2.7.7.18 | WP_045671679.1 | -
NTD4: 5'-nucleotidase (CMP) | CMP + H2O -> Cytidine + Phosphate | cytosol | 3.1.3.91 | WP_045672113.1 | -
CYTD: Cytidine deaminase | Cytidine + H+ + H2O -> Ammonium + Uridine | cytosol | 3.5.4.5 | WP_082083930.1 | -
CYTDK1: ATP:cytidine 5'-phosphotransferase | ATP + Cytidine -> ADP + CMP + H+ | cytosol | 2.7.1.48 | WP_045670542.1 | -
CYTDK2: Cytidine kinase (GTP) | Cytidine + GTP -> CMP + GDP + H+ | cytosol | 2.7.1.48 | WP_045670542.1 | -
NTD7: 5'-nucleotidase (AMP) | AMP + H2O -> Adenosine + Phosphate | cytosol | 3.1.3.5 | WP_045672113.1 | -
ADA: Adenosine deaminase | Adenosine + H+ + H2O -> Inosine + Ammonium | cytosol | 3.5.4.4 | WP_045669386.1 | -
INSH: Inosine hydrolase | H2O + Inosine -> Hypoxanthine + D-Ribose | cytosol | 3.2.2.8 | WP_045670731.1 or WP_052702836.1 | -
NTP3: Nucleoside-triphosphatase (GTP) | GTP + H2O -> GDP + H+ + Phosphate | cytosol | 3.6.5.6 | WP_045670264.1 or WP_045673500.1 | -
NTPP2: Nucleoside triphosphate pyrophosphorylase (gtp) | GTP + H2O -> GMP + H+ + Diphosphate | cytosol | 3.6.1.8 | WP_045670367.1 | -
NTPP6: Nucleoside triphosphate pyrophosphorylase (atp) | ATP + H2O -> AMP + H+ + Diphosphate | cytosol | 3.6.1.8 | WP_045670367.1 | -
NTPTP2: Nucleoside triphosphate tripolyhydrolase | GTP + H2O -> Guanosine + Inorganic triphosphate | cytosol | - | WP_045670056.1 | -
RNDR1: Ribonucleoside-diphosphate reductase (ADP) | ADP + Reduced thioredoxin -> DADP + H2O + Oxidized thioredoxin | cytosol | 1.17.4.1 | WP_045673041.1 or WP_082084145.1 | -
DADK: Deoxyadenylate kinase | ATP + DAMP <-> ADP + DADP | cytosol | 2.7.4.3 | WP_045670722.1 or WP_045672562.1 | -
NDPK8: Nucleoside-diphosphate kinase (ATP:dADP) | ATP + DADP <-> ADP + DATP | cytosol | 2.7.4.6 | WP_045672593.1 | -
DATPHs: DATP amine hydrolysis (spontaneous) | DATP + H+ + H2O -> DITP + Ammonium | cytosol | - | none (spontaneous) | -
NTPP10: Nucleoside triphosphate pyrophosphorylase (ditp) | DITP + H2O -> DIMP + H+ + Diphosphate | cytosol | 3.6.1.66 | WP_045670367.1 or WP_045671438.1 | -
NTD12: 5'-nucleotidase (dIMP) | DIMP + H2O -> Deoxyinosine + Phosphate | cytosol | - | WP_045670489.1 | -
NTPP5: Nucleoside triphosphate pyrophosphorylase (datp) | DATP + H2O -> DAMP + H+ + Diphosphate | cytosol | 3.6.1.19 | WP_045670367.1 | -
NTD6: 5'-nucleotidase (dAMP) | DAMP + H2O -> Deoxyadenosine + Phosphate | cytosol | 3.1.3.89 | WP_045670489.1 or WP_045672113.1 | -
DADA: Deoxyadenosine deaminase | Deoxyadenosine + H+ + H2O -> Deoxyinosine + Ammonium | cytosol | 3.5.4.4 | WP_045669386.1 | -
RNDR2: Ribonucleoside-diphosphate reductase (GDP) | GDP + Reduced thioredoxin -> DGDP + H2O + Oxidized thioredoxin | cytosol | 1.17.4.1 | WP_045673041.1 or WP_082084145.1 | -
DGK1: Deoxyguanylate kinase (dGMP:ATP) | ATP + DGMP <-> ADP + DGDP | cytosol | 2.7.4.8 | WP_045673499.1 | -
NDPK5: Nucleoside-diphosphate kinase (ATP:dGDP) | ATP + DGDP <-> ADP + DGTP | cytosol | 2.7.4.6 | WP_045672593.1 | -
NTPP1: Nucleoside triphosphate pyrophosphorylase (dgtp) | DGTP + H2O -> DGMP + H+ + Diphosphate | cytosol | 3.6.1.19 | WP_045670367.1 | -
NTD8: 5'-nucleotidase (dGMP) | DGMP + H2O -> Deoxyguanosine + Phosphate | cytosol | 3.1.3.89 | WP_045670489.1 or WP_045672113.1 | -
NTPTP1: Nucleoside triphosphate tripolyhydrolase | DGTP + H2O -> Deoxyguanosine + Inorganic triphosphate | cytosol | 3.1.5.1 | WP_045670056.1 | -
RNDR4: Ribonucleoside-diphosphate reductase (UDP) | Reduced thioredoxin + UDP -> DUDP + H2O + Oxidized thioredoxin | cytosol | 1.17.4.1 | WP_045673041.1 or WP_082084145.1 | -
RNTR1: Ribonucleoside triphosphate reductase  ATP | ATP + Reduced thioredoxin -> DATP + H2O + Oxidized thioredoxin | cytosol | 1.17.4.2 | WP_045668800.1 or WP_082083899.1 | -
RNTR2: Ribonucleoside triphosphate reductase  GTP | GTP + Reduced thioredoxin -> DGTP + H2O + Oxidized thioredoxin | cytosol | 1.17.4.2 | WP_045668800.1 or WP_082083899.1 | -